RPL32: predicted functional interactions
Reactome functional interaction network. Organism: Homo sapiens.

- RPL32 has a predicted functional interaction (classifier score) with DRG1 (0.89), EIF1AY (0.89), EIF3G (0.90), EIF5A (0.96), EIF5AL1 (0.88), EIF6 (0.92), RACK1 (1.00), RPL10L (0.98), RPL26L1 (0.99), RPL36AL (1.00), RPL39L (0.93), RPL3L (0.94), RPLP0P6 (0.98), RPS26P11 (0.93), RPS4Y2 (0.93), RSL24D1 (0.88), SERBP1 (0.91).